Pathway: Valine, leucine and isoleucine biosynthesis - Aromatoleum aromaticum
KEGG pathway eba00290
Organism: Aromatoleum aromaticum (Prokaryotes > Bacteria > Betaproteobacteria > Aromatoleum)
Genes are placed on KEGG's reference pathway by orthology. The organism may not use every step.
Class: Metabolism > Amino acid metabolism

## Valine/isoleucine biosynthesis, pyruvate => valine / 2-oxobutanoate => isoleucine (module M00019, complete in this genome)
1. Pyruvate => (S)-2-Acetolactate. (S)-2-Acetolactate + CO2 <=> 2 Pyruvate (R00226, EC 2.2.1.6). Catalysed by acetolactate synthase I/II/III large subunit: ilvB (ebA4751), ebA5686, ilvI (ebA7130); acetolactate synthase I/III small subunit: ilvH (ebA7132), ilvN (ebB162).
2. (S)-2-Acetolactate <=> 3-Hydroxy-3-methyl-2-oxobutanoic acid (R05071, EC 1.1.1.86). Catalysed by ketol-acid reductoisomerase: ilvC (ebA7134).
3. 3-Hydroxy-3-methyl-2-oxobutanoic acid <=> (R)-2,3-Dihydroxy-3-methylbutanoate. (R)-2,3-Dihydroxy-3-methylbutanoate + NADP+ <=> 3-Hydroxy-3-methyl-2-oxobutanoic acid + NADPH + H+ (R04440, EC 1.1.1.86). Catalysed by ketol-acid reductoisomerase: ilvC.
* Alternative to steps 2-3: (S)-2-Acetolactate => (R)-2,3-Dihydroxy-3-methylbutanoate. (R)-2,3-Dihydroxy-3-methylbutanoate + NADP+ <=> (S)-2-Acetolactate + NADPH + H+ (R04439, EC 1.1.1.86). Catalysed by ketol-acid reductoisomerase: ilvC.
4. (R)-2,3-Dihydroxy-3-methylbutanoate => 3-Methyl-2-oxobutanoic acid. (R)-2,3-Dihydroxy-3-methylbutanoate <=> 3-Methyl-2-oxobutanoic acid + H2O (R04441, EC 4.2.1.9). Catalysed by dihydroxy-acid dehydratase: ilvD (ebA1822), ebA478, ilvD (ebA6761).
5. 3-Methyl-2-oxobutanoic acid => L-Valine. L-Valine + 2-Oxoglutarate <=> 3-Methyl-2-oxobutanoic acid + L-Glutamate (R01214, EC 2.6.1.42). Catalysed by branched-chain amino acid aminotransferase: ilvE (ebA993).
6. New starting compound: 2-Oxobutanoate => (S)-2-Aceto-2-hydroxybutanoate. Pyruvate + 2-Oxobutanoate <=> (S)-2-Aceto-2-hydroxybutanoate + CO2 (R08648, EC 2.2.1.6). Catalysed by acetolactate synthase I/II/III large subunit: ilvB, ebA5686, ilvI; acetolactate synthase I/III small subunit: ilvH, ilvN.
7. (S)-2-Aceto-2-hydroxybutanoate <=> (R)-3-Hydroxy-3-methyl-2-oxopentanoate (R05069, EC 1.1.1.86). Catalysed by ketol-acid reductoisomerase: ilvC.
8. (R)-3-Hydroxy-3-methyl-2-oxopentanoate <=> (R)-2,3-Dihydroxy-3-methylpentanoate. (R)-2,3-Dihydroxy-3-methylpentanoate + NADP+ <=> (R)-3-Hydroxy-3-methyl-2-oxopentanoate + NADPH + H+ (R05068, EC 1.1.1.86). Catalysed by ketol-acid reductoisomerase: ilvC.
9. (R)-2,3-Dihydroxy-3-methylpentanoate => (S)-3-Methyl-2-oxopentanoic acid. (R)-2,3-Dihydroxy-3-methylpentanoate <=> (S)-3-Methyl-2-oxopentanoic acid + H2O (R05070, EC 4.2.1.9). Catalysed by dihydroxy-acid dehydratase: ilvD, ebA478.
10. (S)-3-Methyl-2-oxopentanoic acid => L-Isoleucine. L-Isoleucine + 2-Oxoglutarate <=> (S)-3-Methyl-2-oxopentanoic acid + L-Glutamate (R02199, EC 2.6.1.42). Catalysed by branched-chain amino acid aminotransferase: ilvE.

## Leucine biosynthesis, 2-oxoisovalerate => 2-oxoisocaproate (module M00432, complete in this genome)
1. 3-Methyl-2-oxobutanoic acid + Acetyl-CoA => alpha-Isopropylmalate. alpha-Isopropylmalate + CoA <=> Acetyl-CoA + 3-Methyl-2-oxobutanoic acid + H2O (R01213, EC 2.3.3.13). Catalysed by 2-isopropylmalate synthase: leuA (ebA7154).
2. alpha-Isopropylmalate <=> (2R,3S)-3-Isopropylmalate. alpha-Isopropylmalate <=> 2-Isopropylmaleate + H2O (R03968, EC 4.2.1.33). Catalysed by 3-isopropylmalate/(R)-2-methylmalate dehydratase large subunit: leuC (ebA4757); 3-isopropylmalate/(R)-2-methylmalate dehydratase small subunit: leuD (ebA4758). Then: (2R,3S)-3-Isopropylmalate <=> 2-Isopropylmaleate + H2O (R04001, EC 4.2.1.33). Catalysed by 3-isopropylmalate/(R)-2-methylmalate dehydratase large subunit: leuC; 3-isopropylmalate/(R)-2-methylmalate dehydratase small subunit: leuD.
3. (2R,3S)-3-Isopropylmalate => 4-Methyl-2-oxopentanoate. (2R,3S)-3-Isopropylmalate + NAD+ <=> (2S)-2-Isopropyl-3-oxosuccinate + NADH + H+ (R04426, EC 1.1.1.85). Catalysed by 3-isopropylmalate dehydrogenase: leuB (ebA4760). Then: 4-Methyl-2-oxopentanoate + CO2 <=> (2S)-2-Isopropyl-3-oxosuccinate (R01652). Non-enzymatic.

## Isoleucine biosynthesis, pyruvate => 2-oxobutanoate (module M00535, partly present)
1. Pyruvate => (R)-2-Methylmalate. Reaction R07399. No gene is listed for this step.
2. (R)-2-Methylmalate => 2-Methylmaleate. (R)-2-Methylmalate <=> 2-Methylmaleate + H2O (R03896, EC 4.2.1.35). Catalysed by 3-isopropylmalate/(R)-2-methylmalate dehydratase large subunit: leuC; 3-isopropylmalate/(R)-2-methylmalate dehydratase small subunit: leuD.
3. 2-Methylmaleate => D-erythro-3-Methylmalate. 2-Methylmaleate + H2O <=> D-erythro-3-Methylmalate (R03898, EC 4.2.1.35). Catalysed by 3-isopropylmalate/(R)-2-methylmalate dehydratase large subunit: leuC; 3-isopropylmalate/(R)-2-methylmalate dehydratase small subunit: leuD.
4. D-erythro-3-Methylmalate => 2-Oxobutanoate. 2-Oxobutanoate + CO2 + NADH + H+ <=> D-erythro-3-Methylmalate + NAD+ (R00994, EC 1.1.1.85). Catalysed by 3-isopropylmalate dehydrogenase: leuB.

## Further reactions
* L-Threonine => 2-Oxobutanoate. L-Threonine <=> 2-Oxobutanoate + Ammonia (R00996, EC 4.3.1.19). Catalysed by threonine dehydratase: ebA3389, ilvA (ebA3463).
* 3-Methyl-2-oxobutanoic acid <=> L-Valine. L-Valine + Pyruvate <=> 3-Methyl-2-oxobutanoic acid + L-Alanine (R01215, EC 2.6.1.66). Catalysed by alanine-synthesizing transaminase: ebA4951.
* L-Leucine <=> 4-Methyl-2-oxopentanoate. L-Leucine + 2-Oxoglutarate <=> 4-Methyl-2-oxopentanoate + L-Glutamate (R01090, EC 2.6.1.42). Catalysed by branched-chain amino acid aminotransferase: ilvE.

## Modules complete in this genome
* Valine/isoleucine biosynthesis, pyruvate => valine / 2-oxobutanoate => isoleucine (M00019)
* Isoleucine biosynthesis, threonine => 2-oxobutanoate => isoleucine (M00570)
* Leucine biosynthesis, 2-oxoisovalerate => 2-oxoisocaproate (M00432)
